Pathway: Pinene, camphor and geraniol degradation - Chelatococcus daeguensis
KEGG pathway cdq00907
Organism: Chelatococcus daeguensis (Prokaryotes > Bacteria > Alphaproteobacteria > Chelatococcus)
Projected from a reference pathway through KEGG orthologs, so not all of it need apply to this organism.
Class: Metabolism > Metabolism of terpenoids and polyketides

Reactions:
* (2E)-5-Methylhexa-2,4-dienoyl-CoA => 3-Hydroxy-5-methylhex-4-enoyl-CoA. (2E)-5-Methylhexa-2,4-dienoyl-CoA + H2O <=> 3-Hydroxy-5-methylhex-4-enoyl-CoA (R08093, EC 4.2.1.17). Catalysed by enoyl-CoA hydratase: BOQ54_16800; 3-hydroxyacyl-CoA dehydrogenase / enoyl-CoA hydratase / 3-hydroxybutyryl-CoA epimerase: BOQ54_15840.
* 3-Hydroxy-5-methylhex-4-enoyl-CoA => 5-Methyl-3-oxo-4-hexenoyl-CoA. 3-Hydroxy-5-methylhex-4-enoyl-CoA + NAD+ <=> 5-Methyl-3-oxo-4-hexenoyl-CoA + NADH + H+ (R08094, EC 1.1.1.35). Catalysed by 3-hydroxyacyl-CoA dehydrogenase / enoyl-CoA hydratase / 3-hydroxybutyryl-CoA epimerase: BOQ54_15840.
* cis-2-Methyl-5-isopropylhexa-2,5-dienoyl-CoA => 3-Hydroxy-2,6-dimethyl-5-methylene-heptanoyl-CoA. cis-2-Methyl-5-isopropylhexa-2,5-dienoyl-CoA + H2O <=> 3-Hydroxy-2,6-dimethyl-5-methylene-heptanoyl-CoA (R06411, EC 4.2.1.17). Catalysed by enoyl-CoA hydratase: BOQ54_16800; 3-hydroxyacyl-CoA dehydrogenase / enoyl-CoA hydratase / 3-hydroxybutyryl-CoA epimerase: BOQ54_15840.
* trans-2-Methyl-5-isopropylhexa-2,5-dienoyl-CoA => 3-Hydroxy-2,6-dimethyl-5-methylene-heptanoyl-CoA. trans-2-Methyl-5-isopropylhexa-2,5-dienoyl-CoA + H2O <=> 3-Hydroxy-2,6-dimethyl-5-methylene-heptanoyl-CoA (R06412, EC 4.2.1.17). Catalysed by enoyl-CoA hydratase: BOQ54_16800; 3-hydroxyacyl-CoA dehydrogenase / enoyl-CoA hydratase / 3-hydroxybutyryl-CoA epimerase: BOQ54_15840.
* Links (R)-(+)-Citronellal and Citronellate. (R)-(+)-Citronellal + NAD+ + H2O <=> Citronellate + NADH + H+ (R08087, EC 1.2.1.-). Catalysed by citronellol/citronellal dehydrogenase: BOQ54_06025.
* Links (S)-(-)-Citronellal and Citronellate. (S)-(-)-Citronellal + NAD+ + H2O <=> Citronellate + NADH + H+ (R08096, EC 1.2.1.-). Catalysed by citronellol/citronellal dehydrogenase: BOQ54_06025.
* Links beta-Citronellol and (R)-(+)-Citronellal. beta-Citronellol + NAD+ <=> (R)-(+)-Citronellal + NADH + H+ (R10125, EC 1.1.1.-). Catalysed by citronellol/citronellal dehydrogenase: BOQ54_06025.
* Links (-)-Citronellol and (S)-(-)-Citronellal. (-)-Citronellol + NAD+ <=> (S)-(-)-Citronellal + NADH + H+ (R10126, EC 1.1.1.-). Catalysed by citronellol/citronellal dehydrogenase: BOQ54_06025.
